One carbon pool by folate - Candidatus Endomicrobiellum trichonymphae Rs-D17 genomovar Ri2008
KEGG pathway rsd00670
Organism: Candidatus Endomicrobiellum trichonymphae Rs-D17 genomovar Ri2008 (Prokaryotes > Bacteria > Elusimicrobiota > Endomicrobiellum)
Projected from a reference pathway through KEGG orthologs, so not all of it need apply to this organism.
Only part of this genome's gene assignments is listed here.
Class: Metabolism > Metabolism of cofactors and vitamins

## C1-unit interconversion, prokaryotes (module M00140, partly present)
Step 1: Tetrahydrofolate <=> 5,10-Methylenetetrahydrofolate. 5,10-Methylenetetrahydrofolate + Glycine + H2O <=> Tetrahydrofolate + L-Serine (R00945, EC 2.1.2.1). Catalysed by glycine hydroxymethyltransferase: TGRD_659, TGRD_669.
Step 2: 5,10-Methylenetetrahydrofolate <=> 5,10-Methenyltetrahydrofolate. 5,10-Methylenetetrahydrofolate + NADP+ <=> 5,10-Methenyltetrahydrofolate + NADPH (R01220, EC 1.5.1.5). Catalysed by methylenetetrahydrofolate dehydrogenase (NADP+) / methenyltetrahydrofolate cyclohydrolase: TGRD_023.
Step 3: 5,10-Methenyltetrahydrofolate <=> 10-Formyltetrahydrofolate. 5,10-Methenyltetrahydrofolate + H2O <=> 10-Formyltetrahydrofolate + H+ (R01655, EC 3.5.4.9). Catalysed by methylenetetrahydrofolate dehydrogenase (NADP+) / methenyltetrahydrofolate cyclohydrolase: TGRD_023.
Step 4: 10-Formyltetrahydrofolate <=> Tetrahydrofolate. Reaction R00943.

## Methionine degradation (module M00035, partly present)
Step 1: L-Methionine => S-Adenosyl-L-methionine. Orthophosphate + Diphosphate + S-Adenosyl-L-methionine <=> ATP + L-Methionine + H2O (R00177, EC 2.5.1.6). Catalysed by S-adenosylmethionine synthetase: TGRD_611, TGRD_621.
Step 2: S-Adenosyl-L-methionine => S-Adenosyl-L-homocysteine. Reaction R04858.
Step 3: S-Adenosyl-L-homocysteine => L-Homocysteine. S-Adenosyl-L-homocysteine + H2O <=> Adenosine + L-Homocysteine (R00192, EC 3.13.2.1). Catalysed by adenosylhomocysteinase: TGRD_610, TGRD_620.
Step 4: L-Serine + L-Homocysteine => L-Cystathionine. Reaction R01290.

## Further reactions
  5-Methyltetrahydrofolate <=> Tetrahydrofolate. 5-Methyltetrahydrofolate + L-Homocysteine <=> Tetrahydrofolate + L-Methionine (R00946, EC 2.1.1.13). Catalysed by 5-methyltetrahydrofolate--homocysteine methyltransferase: TGRD_574, TGRD_584.
  Tetrahydrofolate <=> 5,10-Methylenetetrahydrofolate. [Protein]-S8-aminomethyldihydrolipoyllysine + Tetrahydrofolate <=> Dihydrolipoylprotein + 5,10-Methylenetetrahydrofolate + Ammonia (R04125, EC 2.1.2.10). Catalysed by glycine cleavage system T protein (aminomethyltransferase): TGRD_411, TGRD_415.
  5,10-Methylenetetrahydrofolate <=> Tetrahydrofolate. 5,10-Methylenetetrahydrofolate + dUMP + NADPH + H+ <=> Tetrahydrofolate + dTMP + NADP+ (R06613, EC 2.1.1.148). Catalysed by thymidylate synthase (FAD): TGRD_516, TGRD_526.
  5,10-Methylenetetrahydrofolate => 5-Methyltetrahydrofolate. 5-Methyltetrahydrofolate + NAD+ <=> 5,10-Methylenetetrahydrofolate + NADH + H+ (R07168, EC 1.5.1.54). Catalysed by methylenetetrahydrofolate reductase (NADH): TGRD_696, TGRD_706.
  5,10-Methenyltetrahydrofolate => Folinic acid. Folinic acid <=> 5,10-Methenyltetrahydrofolate + H2O (R02300, EC 2.1.2.10). Catalysed by glycine cleavage system T protein (aminomethyltransferase): TGRD_411, TGRD_415.
  Folinic acid => 5,10-Methenyltetrahydrofolate. ATP + Folinic acid + H+ <=> ADP + Orthophosphate + 5,10-Methenyltetrahydrofolate (R02301, EC 6.3.3.2). Catalysed by 5-formyltetrahydrofolate cyclo-ligase: TGRD_321.
  5,10-Methenyltetrahydrofolate => Tetrahydrofolate. 5'-Phosphoribosylglycinamide + 5,10-Methenyltetrahydrofolate + H2O <=> 5'-Phosphoribosyl-N-formylglycinamide + Tetrahydrofolate (R04326, EC 2.1.2.2). Catalysed by phosphoribosylglycinamide formyltransferase 1: TGRD_729, TGRD_737.
  10-Formyltetrahydrofolate <=> Tetrahydrofolate. 10-Formyltetrahydrofolate + 5'-Phosphoribosylglycinamide <=> Tetrahydrofolate + 5'-Phosphoribosyl-N-formylglycinamide (R04325, EC 2.1.2.2). Catalysed by phosphoribosylglycinamide formyltransferase 1: TGRD_729, TGRD_737.
  10-Formyltetrahydrofolate <=> Tetrahydrofolate. 10-Formyltetrahydrofolate + 1-(5'-Phosphoribosyl)-5-amino-4-imidazolecarboxamide <=> Tetrahydrofolate + 1-(5'-Phosphoribosyl)-5-formamido-4-imidazolecarboxamide (R04560, EC 2.1.2.3). Catalysed by phosphoribosylaminoimidazolecarboxamide formyltransferase / IMP cyclohydrolase: TGRD_421, TGRD_425.

## Other genes on the map
  TGRD_708: peptidyl-tRNA hydrolase [K00282; EC 1.4.4.2]
  TGRD_717: glycine cleavage system P protein subunit 1 [K00282; EC 1.4.4.2]
  TGRD_709: glycine cleavage system P protein subunit 2 [K00283; EC 1.4.4.2]
  TGRD_718: glycine cleavage system P protein subunit 2 [K00283; EC 1.4.4.2]
  TGRD_413: glycine cleavage system L protein [K00382; EC 1.8.1.4]
  TGRD_707: glycine cleavage system H protein [K02437]

## Modules complete in this genome
  Glycine cleavage system (M00621)
